L-homocysteine biosynthesis in Novispirillum itersonii

Class: Amino-acid biosynthesis. Proteins placed by automatic annotation (unreviewed entries).

Sub-pathway: L-homocysteine from S-adenosyl-L-homocysteine
Step 1 of 1: adenosylhomocysteinase (EC 3.13.2.1). Genes: ahcY (FHS48_002154, A0A7W9ZIG9)
  S-adenosyl-L-homocysteine + H2O = L-homocysteine + adenosine [RHEA:21708]
